DTMP biosynthesis via salvage pathway in Silvimonas terrae

Class: Pyrimidine metabolism. Proteins placed by automatic annotation (unreviewed entries).

Sub-pathway: dTMP from thymine
Step 1 of 2: thymidine phosphorylase (EC 2.4.2.4); pyrimidine-nucleoside phosphorylase (EC 2.4.2.2). Genes: deoA (HNQ50_002939, A0A840RI55)
  thymidine + phosphate = 2-deoxy-alpha-D-ribose 1-phosphate + thymine [RHEA:16037]
